GLUD1: predicted functional interactions
Reactome functional interaction network. Organism: Homo sapiens.

GLUD1 has a predicted functional interaction (classifier score) with GLUD2 (0.96), OTC (0.88).